Pathway: Nitrogen metabolism - Methanoculleus chikugoensis
KEGG pathway mchk00910
Organism: Methanoculleus chikugoensis (Prokaryotes > Archaea > Methanobacteriota > Methanoculleus)
Projected from a reference pathway through KEGG orthologs, so not all of it need apply to this organism.
Only part of this genome's gene assignments is listed here.
Class: Metabolism > Energy metabolism

## Reactions
  Nitrogen => Ammonia. 16 ATP + Nitrogen + 8 Reduced ferredoxin + 8 H+ + 16 H2O <=> 16 Orthophosphate + 16 ADP + 8 Oxidized ferredoxin + 2 Ammonia + Hydrogen (R05185, EC 1.18.6.1). Catalysed by nitrogenase iron protein NifH: nifH (MchiMG62_22390).
  Carbamoyl phosphate => Carbamate. ATP + Carbamate <=> ADP + Carbamoyl phosphate (R01395, EC 2.7.2.2). Catalysed by carbamate kinase: MchiMG62_03740.
  Ammonia => L-Glutamine. ATP + L-Glutamate + Ammonia <=> ADP + Orthophosphate + L-Glutamine (R00253, EC 6.3.1.2). Catalysed by glutamine synthetase: MchiMG62_00220, MchiMG62_04520, MchiMG62_24440.
  L-Glutamate <=> Ammonia. L-Glutamate + NADP+ + H2O <=> 2-Oxoglutarate + Ammonia + NADPH + H+ (R00248, EC 1.4.1.13). Catalysed by glutamate synthase (NADPH) small chain: gltA (MchiMG62_14680).
  L-Glutamine => L-Glutamate. 2 L-Glutamate + NADP+ <=> L-Glutamine + 2-Oxoglutarate + NADPH + H+ (R00114, EC 1.4.1.13). Catalysed by glutamate synthase (NADPH) small chain: gltA.
  CO2 => HCO3-. HCO3- + H+ <=> CO2 + H2O (R10092, EC 4.2.1.1). Catalysed by carbonic anhydrase: can-1 (MchiMG62_11110).
  Hydroxylamine => Ammonia. Ammonia + NAD+ + H2O <=> Hydroxylamine + NADH + H+ (R00143, EC 1.7.99.1). Catalysed by hydroxylamine reductase: MchiMG62_18400.
